Alanine, aspartate and glutamate metabolism - Usitatibacter rugosus
KEGG pathway uru00250
Organism: Usitatibacter rugosus (Prokaryotes > Bacteria > Betaproteobacteria > Usitatibacter)
Genes are placed on KEGG's reference pathway by orthology. The organism may not use every step.
Class: Metabolism > Amino acid metabolism

[Reactions]
* Succinate semialdehyde => Succinate. Succinate semialdehyde + NAD+ + H2O <=> Succinate + NADH + H+ (R00713, EC 1.2.1.16). Catalysed by succinate-semialdehyde dehydrogenase / glutarate-semialdehyde dehydrogenase: araE (DSM104443_03360), davD (DSM104443_03457).
* Succinate semialdehyde => Succinate. Succinate semialdehyde + NADP+ + H2O <=> Succinate + NADPH + H+ (R00714, EC 1.2.1.16, 1.2.1.79). Catalysed by succinate-semialdehyde dehydrogenase / glutarate-semialdehyde dehydrogenase: araE, davD.
* L-Glutamate <=> Ammonia + 2-Oxoglutarate. L-Glutamate + NAD+ + H2O <=> 2-Oxoglutarate + Ammonia + NADH + H+ (R00243, EC 1.4.1.2). Catalysed by glutamate dehydrogenase: gdh_1 (DSM104443_02463).
* L-Glutamate <=> Ammonia + 2-Oxoglutarate. L-Glutamate + NADP+ + H2O <=> 2-Oxoglutarate + Ammonia + NADPH + H+ (R00248, EC 1.4.1.13). Catalysed by glutamate synthase (NADPH) small chain: gltD (DSM104443_04240).
* L-Glutamine + 2-Oxoglutarate => L-Glutamate. 2 L-Glutamate + NADP+ <=> L-Glutamine + 2-Oxoglutarate + NADPH + H+ (R00114, EC 1.4.1.13). Catalysed by glutamate synthase (NADPH) small chain: gltD.
* L-Glutamate => L-Glutamine. ATP + L-Glutamate + Ammonia <=> ADP + Orthophosphate + L-Glutamine (R00253, EC 6.3.1.2). Catalysed by glutamine synthetase: ipuC (DSM104443_01231).
* L-Glutamine => Ammonia + L-Glutamate. L-Glutamine + H2O <=> L-Glutamate + Ammonia (R00256, EC 6.3.5.5). Catalysed by carbamoyl-phosphate synthase large subunit: carB (DSM104443_03418); carbamoyl-phosphate synthase small subunit: carA (DSM104443_03419).
* L-Glutamine => Carbamoyl phosphate. 2 ATP + L-Glutamine + HCO3- + H2O <=> 2 ADP + Orthophosphate + L-Glutamate + Carbamoyl phosphate (R00575, EC 6.3.5.5). Catalysed by carbamoyl-phosphate synthase large subunit: carB; carbamoyl-phosphate synthase small subunit: carA.
* L-Glutamine => D-Glucosamine 6-phosphate. L-Glutamine + D-Fructose 6-phosphate <=> L-Glutamate + D-Glucosamine 6-phosphate (R00768, EC 2.6.1.16). Catalysed by glutamine---fructose-6-phosphate transaminase (isomerizing): glmS_1 (DSM104443_02913), glmS_2 (DSM104443_04286).
* L-Glutamine => 5-Phosphoribosylamine. 5-Phosphoribosylamine + Diphosphate + L-Glutamate <=> L-Glutamine + 5-Phospho-alpha-D-ribose 1-diphosphate + H2O (R01072, EC 2.4.2.14). Catalysed by amidophosphoribosyltransferase: purF (DSM104443_01587).
* (S)-1-Pyrroline-5-carboxylate <=> L-Glutamate. (S)-1-Pyrroline-5-carboxylate + NAD+ + 2 H2O <=> L-Glutamate + NADH + H+ (R00707, EC 1.2.1.88). Catalysed by RHH-type transcriptional regulator, proline utilization regulon repressor / proline dehydrogenase / delta 1-pyrroline-5-carboxylate dehydrogenase: putA (DSM104443_03426).
* (S)-1-Pyrroline-5-carboxylate <=> L-Glutamate. (S)-1-Pyrroline-5-carboxylate + NADP+ + 2 H2O <=> L-Glutamate + NADPH + H+ (R00708, EC 1.2.1.88). Catalysed by RHH-type transcriptional regulator, proline utilization regulon repressor / proline dehydrogenase / delta 1-pyrroline-5-carboxylate dehydrogenase: putA.
* Pyruvate => L-Alanine. L-Alanine + NAD+ + H2O <=> Pyruvate + Ammonia + NADH + H+ (R00396, EC 1.4.1.1). Catalysed by alanine dehydrogenase: ald2 (DSM104443_02719).
* L-Alanine => Pyruvate. L-Alanine + Glyoxylate <=> Pyruvate + Glycine (R00369, EC 2.6.1.44). Catalysed by alanine-glyoxylate transaminase / serine-glyoxylate transaminase / serine-pyruvate transaminase: sgaA_1 (DSM104443_02159), sgaA_2 (DSM104443_02601), sgaA_3 (DSM104443_03149), pucG (DSM104443_03568).
* L-Aspartate <=> Oxaloacetate. L-Aspartate + 2-Oxoglutarate <=> Oxaloacetate + L-Glutamate (R00355, EC 2.6.1.1). Catalysed by aspartate aminotransferase: aatA (DSM104443_02218).
* L-Aspartate => Oxaloacetate. L-Aspartate + H2O + Oxygen <=> Oxaloacetate + Ammonia + Hydrogen peroxide (R00357, EC 1.4.3.16). Catalysed by L-aspartate oxidase: nadB (DSM104443_02388).
* L-Asparagine => L-Aspartate. L-Asparagine + H2O <=> L-Aspartate + Ammonia (R00485, EC 3.5.1.1). Catalysed by L-asparaginase: ansA (DSM104443_01757); L-asparaginase / beta-aspartyl-peptidase: iaaA (DSM104443_03603).
* L-Aspartate <=> D-Aspartate (R00491, EC 5.1.1.13). Catalysed by aspartate racemase: DSM104443_02650.
* L-Aspartate <=> L-Asparagine. ATP + L-Aspartate + L-Glutamine + H2O <=> AMP + Diphosphate + L-Asparagine + L-Glutamate (R00578, EC 6.3.5.4). Catalysed by asparagine synthase (glutamine-hydrolysing): asnB (DSM104443_02786).
* L-Aspartate => N6-(1,2-Dicarboxyethyl)-AMP. GTP + IMP + L-Aspartate <=> GDP + Orthophosphate + N6-(1,2-Dicarboxyethyl)-AMP (R01135, EC 6.3.4.4). Catalysed by adenylosuccinate synthase: purA (DSM104443_02819).
* N6-(1,2-Dicarboxyethyl)-AMP => Fumarate. N6-(1,2-Dicarboxyethyl)-AMP <=> Fumarate + AMP (R01083, EC 4.3.2.2). Catalysed by adenylosuccinate lyase: purB (DSM104443_01335).
* L-Aspartate => N-Carbamoyl-L-aspartate. Carbamoyl phosphate + L-Aspartate <=> Orthophosphate + N-Carbamoyl-L-aspartate (R01397, EC 2.1.3.2). Catalysed by aspartate carbamoyltransferase catalytic subunit: pyrB_1 (DSM104443_00614), pyrB_2 (DSM104443_04188).
* L-Aspartate => N-(L-Arginino)succinate. ATP + L-Citrulline + L-Aspartate <=> AMP + Diphosphate + N-(L-Arginino)succinate (R01954, EC 6.3.4.5). Catalysed by argininosuccinate synthase: argG (DSM104443_01872).
* N-(L-Arginino)succinate => Fumarate. N-(L-Arginino)succinate <=> Fumarate + L-Arginine (R01086, EC 4.3.2.1). Catalysed by argininosuccinate lyase: argH_1 (DSM104443_03154), argH_2 (DSM104443_04170).
